Lysine metabolism in Pimelobacter simplex VKM Ac 2033D
Subsystem of EMBL GEMs Pimelobacter simplex VKM Ac 2033D, a genome-scale metabolic model of Pimelobacter simplex VKM Ac 2033D. It holds 6 reactions and 7 genes.
The model file names no subsystems; reactions are grouped by the subsystem or pathway that their identifiers have in BiGG, VMH, KEGG or MetaCyc, so a group may be only a fragment of its pathway.

reaction | equation | compartment | EC | gene rule | PMID
Lysine oxygenase | L-Lysine + O2 -> CO2 + H+ + H2O + 5-Aminopentanamide | cytosol | 1.13.12.2 | KR76_RS13980 | -
APENTAMAH | H2O + 5-Aminopentanamide -> 5-Aminopentanoate + Ammonia | cytosol | 3.5.1.30 | KR76_RS13975 | -
5-aminopentanoate:2-oxoglutarate aminotransferase | 2-Oxoglutarate + 5-Aminopentanoate <-> L-Glutamate + 5-Oxopentanoate | cytosol | 2.6.1.48 | KR76_RS16090 | -
Glutarate-semialdehyde:NAD+ oxidoreductase | H2O + NAD+ + 5-Oxopentanoate -> 2 H+ + NADH + Glutarate | cytosol | 1.2.1.20 | KR76_RS03170 or KR76_RS16985 or KR76_RS26310 | -
Glutaryl-CoA synthetase | ATP + CoA + Glutarate -> ADP + Phosphate + Glutaryl-CoA | cytosol | 6.2.1.6 | - | -
Glutaryl-CoA dehydrogenase (citosol) | FAD + H+ + Glutaryl-CoA -> Crotonoyl-CoA + CO2 + FADH2 | cytosol | 1.3.99.7 | KR76_RS08380 | -

Genes: KR76_RS13975, KR76_RS16090, KR76_RS08380, KR76_RS13980, KR76_RS03170, KR76_RS16985, KR76_RS26310